MapMan bin: Protein biosynthesis > ribosome biogenesis > large ribosomal subunit (LSU) > LSU proteome > component RPL9
Species: Oryza alta
Database: MapMan bin assignment (PLAZA 5.0)
Identifier: 17.1.2.1.8
Parent bin: Protein biosynthesis > ribosome biogenesis > large ribosomal subunit (LSU) > LSU proteome

Genes assigned to this bin (4):
GWHGAZTO016152, GWHGAZTO052030, GWHGAZTO067934, GWHGAZTO098456
